Organism: Vibrio cholerae O1 biovar El Tor N16961, genome GCF_000006745.1 (Gammaproteobacteria); 7 of 9 orthologous groups of one pathway present.

- UbiC, Chorismate lyase (COG3161; EC 4.1.3.40): VC_RS00470 (WP_001072873.1, 179 aa)
  chorismate = 4-hydroxybenzoate + pyruvate
- UbiA, 4-hydroxybenzoate polyprenyltransferase (COG0382; EC 2.5.1.39): VC_RS00465 (WP_000127681.1, 284 aa)
  an all-trans-polyprenyl diphosphate + 4-hydroxybenzoate = a 4-hydroxy-3-(all-trans-polyprenyl)benzoate + diphosphate
- UbiD, 3-polyprenyl-4-hydroxybenzoate decarboxylase catalytic subunit (COG0043; EC 4.1.1.98): VC_RS01490 (WP_001009479.1, 613 aa)
  a 4-hydroxy-3-(all-trans-polyprenyl)benzoate + H(+) = a 2-(all-trans-polyprenyl)phenol + CO2
- UbiX, 3-polyprenyl-4-hydroxybenzoate decarboxylase partner subunit (COG0163; EC 2.5.1.129): VC_RS12255 (WP_001063919.1, 209 aa)
  dimethylallyl phosphate + FMNH2 = prenylated FMNH2 + phosphate
- UbiH, 2-polyprenyl-6-methoxyphenol hydroxylase (COG0654; EC 1.14.13.240): VC_RS04770 (WP_000016395.1, 387 aa), VC_RS09375 (WP_000104835.1, 487 aa), VC_RS11915 (WP_000983782.1, 409 aa), VC_RS11920 (WP_000132411.1, 402 aa)
  a 2-(all-trans-polyprenyl)phenol + NADPH + O2 + H(+) = a 3-(all-trans-polyprenyl)benzene-1,2-diol + NADP(+) + H2O
- AarF, Probable protein kinase of UbiI (COG0661): VC_RS00420 (WP_000801143.1, 544 aa)
- UbiG, 2-polyprenyl-6-hydroxyphenol methylase (COG2227; EC 2.1.1.222): VC_RS00525 (WP_000549852.1, 212 aa), VC_RS06135 (WP_000146463.1, 245 aa)
  a 3-(all-trans-polyprenyl)benzene-1,2-diol + S-adenosyl-L-methionine = a 2-methoxy-6-(all-trans-polyprenyl)phenol + S-adenosyl-L-homocysteine + H(+)
Not found in this genome: COQ7 (COG2941), COQ4 (COG5031)

Pathway or system: Ubiquinone biosynthesis.
